L-histidine degradation into L-glutamate in Geospiza fortis

Class: Amino-acid degradation. Proteins placed by automatic annotation (unreviewed entries).

Sub-pathway: N-formimidoyl-L-glutamate from L-histidine
Step 1 of 3: histidine ammonia-lyase (EC 4.3.1.3). Genes: HAL (A0A6I9HJ09)
  L-histidine = trans-urocanate + NH4(+) [RHEA:21232]
Step 2 of 3: urocanate hydratase (EC 4.2.1.49). Genes: UROC1 (A0A6I9HH77)
  4-imidazolone-5-propanoate = trans-urocanate + H2O [RHEA:13101]
Step 3 of 3: imidazolonepropionase (EC 3.5.2.7). Genes: AMDHD1 (A0A8N5EMA5)
  4-imidazolone-5-propanoate + H2O = N-formimidoyl-L-glutamate [RHEA:23660]

Not placed at a step:
Other members. Genes: FTCD (A0A6I9HVS7)
